Pathway: Tryptophan metabolism - Candidatus Bipolaricaulis sibiricus
KEGG pathway bih00380
Organism: Candidatus Bipolaricaulis sibiricus (Prokaryotes > Bacteria > Bacteria incertae sedis > Bipolaricaulis)
Projected from a reference pathway through KEGG orthologs, so not all of it need apply to this organism.
Class: Metabolism > Amino acid metabolism

[Reactions]
L-Tryptophan => Indole. L-Tryptophan + H2O <=> Indole + Pyruvate + Ammonia (R00673, EC 4.1.99.1). Catalysed by tryptophanase: BIP78_1357.
2-Oxoadipate => Glutaryl-CoA. 2-Oxoadipate + CoA + NAD+ <=> Glutaryl-CoA + CO2 + NADH + H+ (R01933, EC 1.2.1.-). Catalysed by dihydrolipoyl dehydrogenase: BIP78_1474.
Acetoacetyl-CoA => Acetyl-CoA. 2 Acetyl-CoA <=> CoA + Acetoacetyl-CoA (R00238, EC 2.3.1.9). Catalysed by acetyl-CoA C-acetyltransferase: BIP78_0843.
